LPS lipid A biosynthesis in Mycolicibacterium sediminis

Class: Bacterial outer membrane biogenesis. Proteins placed by automatic annotation (unreviewed entries).

Member: UDP-N-acetylglucosamine diphosphorylase (EC 2.7.7.23); glucosamine-1-phosphate N-acetyltransferase (EC 2.3.1.157). Genes: glmU (MSEDJ_57210, A0A7I7QZB4)
  N-acetyl-alpha-D-glucosamine 1-phosphate + UTP + H(+) = UDP-N-acetyl-alpha-D-glucosamine + diphosphate [RHEA:13509]
  alpha-D-glucosamine 1-phosphate + acetyl-CoA = N-acetyl-alpha-D-glucosamine 1-phosphate + CoA + H(+) [RHEA:13725]
